Organism: Gomphillus americanus. Proteins placed by automatic annotation (unreviewed entries).

Sub-pathway: UMP from uridine
Step 1 of 1: uridine/cytidine kinase (EC 2.7.1.48). Genes: GOMPHAMPRED_006961 (A0A8H3EWG8)
  cytidine + ATP = CMP + ADP + H(+) [RHEA:24674]
  uridine + ATP = UMP + ADP + H(+) [RHEA:16825]

Pathway: UMP biosynthesis via salvage pathway (pyrimidine metabolism) in Gomphillus americanus.
